Transport in Streptomyces varsoviensis NRRL ISP 5346
Subsystem of EMBL GEMs Streptomyces varsoviensis NRRL ISP 5346, a genome-scale metabolic model of Streptomyces varsoviensis NRRL ISP 5346. It holds 83 reactions and 81 genes.
The model file names no subsystems; reactions are grouped by the subsystem or pathway that their identifiers have in BiGG, VMH, KEGG or MetaCyc, so a group may be only a fragment of its pathway.

reaction | equation | compartment | EC | gene rule | PMID
2  hydroxymethyl phenol transport inout via proton symport | H+ [extracellular space] + 2 Hydroxymethyl phenol [extracellular space] ⇌ H+ [cytosol] + 2 Hydroxymethyl phenol [cytosol] | several | - | - | -
2 Phosphoglycolate transport inout via proton symport | H+ [extracellular space] + 2-Phosphoglycolate [extracellular space] ⇌ 2-Phosphoglycolate [cytosol] + H+ [cytosol] | several | - | - | -
5 Methylthio D ribose transport inout via proton symport | 5-Methylthio-D-ribose [extracellular space] + H+ [extracellular space] ⇌ 5-Methylthio-D-ribose [cytosol] + H+ [cytosol] | several | - | - | -
L arabinitol transport via passive diffusion | L Arabinitol [extracellular space] ⇌ L Arabinitol [cytosol] | several | - | - | -
ACYSBMNt | Acetyl-cystine-bimane [cytosol] ⇌ Acetyl-cystine-bimane [extracellular space] | several | - | - | -
Adenosine transport in via proton symport | Adenosine [extracellular space] + H+ [extracellular space] → Adenosine [cytosol] + H+ [cytosol] | several | - | WP_030890854.1 | -
L-arabinose transport via proton symport | L-Arabinose [extracellular space] + H+ [extracellular space] ⇌ L-Arabinose [cytosol] + H+ [cytosol] | several | - | WP_048832725.1 | -
Arbutin transport via PEPPyr PTS | Phosphoenolpyruvate [cytosol] + Arbutin [extracellular space] → Arbutin 6-phosphate [cytosol] + Pyruvate [cytosol] | several | - | - | -
L asparagine reversible transport via proton symport | L-Asparagine [extracellular space] + H+ [extracellular space] ⇌ L-Asparagine [cytosol] + H+ [cytosol] | several | - | WP_037963131.1 | -
L aspartate reversible transport via proton symport | L-Aspartate [extracellular space] + H+ [extracellular space] ⇌ L-Aspartate [cytosol] + H+ [cytosol] | several | - | WP_048831960.1 | -
Beta Alanine transport in via proton symport | Beta-Alanine [extracellular space] + H+ [extracellular space] → Beta-Alanine [cytosol] + H+ [cytosol] | several | - | WP_030890007.1 | -
BMNt | Bimane [cytosol] ⇌ Bimane [extracellular space] | several | - | - | -
R R  butanediol transport | R R 2 3 Butanediol [cytosol] ⇌ R R 2 3 Butanediol [extracellular space] | several | - | - | -
Butanesulfonate transport via ABC system | ATP [cytosol] + H2O [cytosol] + Butanesulfonate [extracellular space] → ADP [cytosol] + H+ [cytosol] + Phosphate [cytosol] + Butanesulfonate [cytosol] | several | - | - | -
Cadminum transport out via antiport | Cadmium [cytosol] + H+ [extracellular space] + Potassium [extracellular space] → H+ [cytosol] + Potassium [cytosol] + Cadmium [extracellular space] | several | - | WP_030891686.1 | -
Choline transport via ABC system | ATP [cytosol] + H2O [cytosol] + Choline [extracellular space] → ADP [cytosol] + Choline [cytosol] + H+ [cytosol] + Phosphate [cytosol] | several | - | WP_030880497.1 and WP_030880500.1 and WP_030880503.1 and WP_030880505.1 | -
Cobalt (Co+2) transport via diffusion (extracellular to cytoplasm) | Co2+ [cytosol] ⇌ Co2+ [extracellular space] | several | - | WP_030878385.1 | -
L-carnitine transport via ABC system | ATP [cytosol] + H2O [cytosol] + L-Carnitine [extracellular space] → ADP [cytosol] + L-Carnitine [cytosol] + H+ [cytosol] + Phosphate [cytosol] | several | - | WP_030880497.1 and WP_030880500.1 and WP_030880503.1 and WP_030880505.1 | -
Cytosine transport in via proton symport | Cytosine [extracellular space] + H+ [extracellular space] → Cytosine [cytosol] + H+ [cytosol] | several | - | WP_030880158.1 or WP_030890854.1 | -
Dihydroxyacetone transport via facilitated diffusion | Dihydroxyacetone [extracellular space] ⇌ Dihydroxyacetone [cytosol] | several | - | - | -
Dipeptide transport via ABC system  cgly | ATP [cytosol] + H2O [cytosol] + Cys-Gly [extracellular space] → ADP [cytosol] + Cys-Gly [cytosol] + H+ [cytosol] + Phosphate [cytosol] | several | - | WP_030878208.1 and WP_030884639.1 and WP_030884642.1 and WP_078644715.1 | -
Ethanolamine transport inout via proton symport | Ethanolamine [extracellular space] + H+ [extracellular space] → Ethanolamine [cytosol] + H+ [cytosol] | several | - | WP_048831354.1 | -
Ethanesulfonate transport via ABC system | ATP [cytosol] + H2O [cytosol] + Ethanesulfonate [extracellular space] → ADP [cytosol] + H+ [cytosol] + Phosphate [cytosol] + Ethanesulfonate [cytosol] | several | - | - | -
Iron (II) transport via ABC system | ATP [cytosol] + H2O [cytosol] + Fe2+ [extracellular space] → ADP [cytosol] + Fe2+ [cytosol] + H+ [cytosol] + Phosphate [cytosol] | several | - | WP_030876894.1 or WP_051776155.1 | -
Iron (III) transport via ABC system | ATP [cytosol] + H2O [cytosol] + Fe3+ [extracellular space] → ADP [cytosol] + Fe3+ [cytosol] + H+ [cytosol] + Phosphate [cytosol] | several | 3.6.3.30 | WP_051776155.1 | -
Iron  III  dicitrate transport via ABC system | ATP [cytosol] + H2O [cytosol] + 2 Citrate [extracellular space] + Fe3+ [extracellular space] → ADP [cytosol] + 2 Citrate [cytosol] + Fe3+ [cytosol] + H+ [cytosol] + Phosphate [cytosol] | several | - | WP_030881041.1 and WP_030881042.1 and WP_030881047.1 | -
D-fructose transport in via proton symport (periplasm) | D-Fructose [periplasm] + H+ [periplasm] → D-Fructose [cytosol] + H+ [cytosol] | several | - | WP_030884902.1 | -
Fumarate reversible transport via symport | Fumarate [extracellular space] + H+ [extracellular space] ⇌ Fumarate [cytosol] + H+ [cytosol] | several | - | WP_048832553.1 | -
D-galactose transport via ABC system | ATP [cytosol] + H2O [cytosol] + D-Galactose [extracellular space] → ADP [cytosol] + D-Galactose [cytosol] + H+ [cytosol] + Phosphate [cytosol] | several | 3.6.3.17 | WP_030875817.1 and WP_030875823.1 and WP_030886123.1 | -
D galactose transport in via proton symport | D-Galactose [extracellular space] + H+ [extracellular space] → D-Galactose [cytosol] + H+ [cytosol] | several | - | WP_048832725.1 | -
Galactitol transport via PEP:Pyr PTS | Phosphoenolpyruvate [cytosol] + Galactitol [extracellular space] → Galactitol 1-phosphate [cytosol] + Pyruvate [cytosol] | several | - | - | -
D-glucose transport via ABC system | ATP [cytosol] + H2O [cytosol] + D-Glucose [extracellular space] → ADP [cytosol] + D-Glucose [cytosol] + H+ [cytosol] + Phosphate [cytosol] | several | 3.6.3.17 | WP_030875817.1 and WP_030875823.1 and WP_030886123.1 | -
D gluconate transport via proton symport | H+ [extracellular space] + D Gluconate [extracellular space] → H+ [cytosol] + D Gluconate [cytosol] | several | - | WP_030877887.1 | -
D-gluconate transport via proton symport, reversible | D-Gluconate [extracellular space] + H+ [extracellular space] ⇌ D-Gluconate [cytosol] + H+ [cytosol] | several | - | WP_030877887.1 | -
D-glucose transport via PEP:Pyr PTS | Phosphoenolpyruvate [cytosol] + D-Glucose [extracellular space] → D-Glucose 6-phosphate [cytosol] + Pyruvate [cytosol] | several | - | (WP_030875187.1 and WP_030893314.1) or (WP_030875187.1 and WP_030893314.1 and WP_078643829.1) | -
L-glutamine transport via ABC system | ATP [cytosol] + H2O [cytosol] + L-Glutamine [extracellular space] → ADP [cytosol] + L-Glutamine [cytosol] + H+ [cytosol] + Phosphate [cytosol] | several | 3.6.3.21 | (WP_030875346.1 and WP_030878775.1 and WP_030882695.1) or (WP_030892226.1 and WP_030892232.1 and WP_078643788.1 and WP_078644925.1) | -
L-glutamate transport via ABC system | ATP [cytosol] + H2O [cytosol] + L-Glutamate [extracellular space] → ADP [cytosol] + L-Glutamate [cytosol] + H+ [cytosol] + Phosphate [cytosol] | several | 3.6.3.21 | WP_030882695.1 and WP_030882696.1 | -
L glutamate transport via proton symport  reversible | L-Glutamate [extracellular space] + H+ [extracellular space] ⇌ L-Glutamate [cytosol] + H+ [cytosol] | several | - | WP_048831960.1 | -
Glucan transport via ATP transporter | ATP [cytosol] + H2O [cytosol] + Beta-1,3/1,4-glucan (Barley, n=6, Glc beta1->3,4 Glc) [extracellular space] → ADP [cytosol] + H+ [cytosol] + Phosphate [cytosol] + Beta-1,3/1,4-glucan (Barley, n=6, Glc beta1->3,4 Glc) [cytosol] | several | - | - | -
Glucan transport via ATP transporter | ATP [cytosol] + H2O [cytosol] + Beta-1,3/1,4-glucan (Barley, n=4, Glc beta1->3,4 Glc) [extracellular space] → ADP [cytosol] + H+ [cytosol] + Phosphate [cytosol] + Beta-1,3/1,4-glucan (Barley, n=4, Glc beta1->3,4 Glc) [cytosol] | several | - | - | -
Glycine betaine transport via ABC system | ATP [cytosol] + H2O [cytosol] + Glycine betaine [extracellular space] → ADP [cytosol] + Glycine betaine [cytosol] + H+ [cytosol] + Phosphate [cytosol] | several | - | (WP_030879248.1 and WP_078643452.1 and WP_078645555.1) or (WP_030880497.1 and WP_030880500.1 and WP_030880503.1 and WP_030880505.1) | -
Glycine betaine transport via proton symport, reversible | Glycine betaine [extracellular space] + H+ [extracellular space] ⇌ Glycine betaine [cytosol] + H+ [cytosol] | several | - | WP_078645504.1 or WP_078645810.1 | -
Sn-Glycerol 3-phosphate transport via ABC system | ATP [cytosol] + H2O [cytosol] + Glycerol 3-phosphate [extracellular space] → ADP [cytosol] + Glycerol 3-phosphate [cytosol] + H+ [cytosol] + Phosphate [cytosol] | several | 3.6.3.20 | (WP_030889484.1 and WP_030889490.1 and WP_078643649.1) or (WP_030875715.1 and WP_030881268.1 and WP_030889487.1 and WP_078644282.1) | -
Glycerol transport via uniport (facilitated diffusion) | Glycerol [extracellular space] → Glycerol [cytosol] | several | - | WP_078645599.1 | -
Hexanesulfonate transport via ABC system | ATP [cytosol] + H2O [cytosol] + Hexanesulfonate [extracellular space] → ADP [cytosol] + H+ [cytosol] + Phosphate [cytosol] + Hexanesulfonate [cytosol] | several | - | - | -
Hydroquinone transport inout via proton symport | H+ [extracellular space] + Hydroquinone [extracellular space] ⇌ H+ [cytosol] + Hydroquinone [cytosol] | several | - | - | -
Inosine transport in via proton symport | H+ [extracellular space] + Inosine [extracellular space] → H+ [cytosol] + Inosine [cytosol] | several | - | WP_030890854.1 | -
Inositol transport in via proton symport | H+ [extracellular space] + Myo-Inositol [extracellular space] ⇌ H+ [cytosol] + Myo-Inositol [cytosol] | several | - | - | -
Isethionate transport via ABC system | ATP [cytosol] + H2O [cytosol] + Isethionate [extracellular space] → ADP [cytosol] + H+ [cytosol] + Phosphate [cytosol] + Isethionate [cytosol] | several | - | - | -
Potassium ABC transporter | ATP [cytosol] + H2O [cytosol] + Potassium [extracellular space] → ADP [cytosol] + H+ [cytosol] + Potassium [cytosol] + Phosphate [cytosol] | several | 3.6.3.12 | WP_030884294.1 and WP_030884296.1 and WP_030884299.1 | -
Lactose transport via ABC system (import) | ATP [cytosol] + H2O [cytosol] + Lactose [extracellular space] → ADP [cytosol] + H+ [cytosol] + Lactose [cytosol] + Phosphate [cytosol] | several | - | WP_030875710.1 and WP_030886599.1 and WP_030887820.1 | -
L LACt3 | L-Lactate [cytosol] + H+ [extracellular space] → H+ [cytosol] + L-Lactate [extracellular space] | several | - | WP_078643368.1 | -
Laminoribiose transport via ABC-transporter | ATP [cytosol] + H2O [cytosol] + Laminaribiose [extracellular space] → ADP [cytosol] + H+ [cytosol] + Phosphate [cytosol] + Laminaribiose [cytosol] | several | - | WP_030875817.1 and WP_030875823.1 and WP_030886123.1 | -
L malate reversible transport via proton symport | H+ [extracellular space] + L-Malate [extracellular space] ⇌ H+ [cytosol] + L-Malate [cytosol] | several | - | WP_048832553.1 | -
Maltose transport via ABC system | ATP [cytosol] + H2O [cytosol] + Maltose [extracellular space] → ADP [cytosol] + H+ [cytosol] + Maltose [cytosol] + Phosphate [cytosol] | several | 3.6.3.19 | WP_030875817.1 and WP_030875823.1 and WP_030886123.1 | -
Maltotriose transport via ABC system | ATP [cytosol] + H2O [cytosol] + Maltotriose [extracellular space] → ADP [cytosol] + H+ [cytosol] + Maltotriose [cytosol] + Phosphate [cytosol] | several | 3.6.3 | WP_030875817.1 and WP_030875823.1 and WP_030886123.1 | -
Melibiose transport via ABC system (import) | ATP [cytosol] + H2O [cytosol] + Melibiose [extracellular space] → ADP [cytosol] + H+ [cytosol] + Melibiose [cytosol] + Phosphate [cytosol] | several | - | WP_030875817.1 and WP_030875823.1 and WP_030886123.1 | -
L-methionine transport via ABC system | ATP [cytosol] + H2O [cytosol] + L-Methionine [extracellular space] → ADP [cytosol] + H+ [cytosol] + L-Methionine [cytosol] + Phosphate [cytosol] | several | - | WP_030879530.1 and WP_030879532.1 and WP_078643326.1 | -
Magnesium transport in/out via permease (no H+) | Magnesium [extracellular space] → Magnesium [cytosol] | several | - | WP_030878376.1 or WP_030878385.1 | -
Manganese transport in via proton symport | H+ [extracellular space] + Mn2+ [extracellular space] → H+ [cytosol] + Mn2+ [cytosol] | several | - | WP_030893034.1 | -
Sodium proton antiporter (H:NA is 2) | Sodium [cytosol] + 2 H+ [extracellular space] → 2 H+ [cytosol] + Sodium [extracellular space] | several | - | WP_078644213.1 | -
Nickel transport via ABC system | ATP [cytosol] + H2O [cytosol] + Nickel [extracellular space] → ADP [cytosol] + H+ [cytosol] + Nickel [cytosol] + Phosphate [cytosol] | several | 3.6.3.24 | WP_030893060.1 | -
O-antigen unit (O5) translocase | H+ [periplasm] + Undecaprenyl diphosphate galactose-rhamnose-mannose-abequose-acetyl [cytosol] → H+ [cytosol] + Undecaprenyl diphosphate galactose-rhamnose-mannose-abequose-acetyl [periplasm] | several | - | - | -
O-antigen unit (O5) translocase | Undecaprenyl diphosphate galactose-rhamnose-mannose-abequose-acetyl [periplasm] → Undecaprenyl diphosphate galactose-rhamnose-mannose-abequose-acetyl [extracellular space] | several | - | - | -
Pdima translocase | Phthiocerol dimycocerosate A (Mtb) [cytosol] → Phthiocerol dimycocerosate A (Mtb) [extracellular space] | several | - | - | -
Phosphate transport via ABC system | ATP [cytosol] + H2O [cytosol] + Phosphate [extracellular space] → ADP [cytosol] + H+ [cytosol] + 2 Phosphate [cytosol] | several | 3.6.3.27 | WP_030892270.1 | -
L-proline transport via ABC system | ATP [cytosol] + H2O [cytosol] + L-Proline [extracellular space] → ADP [cytosol] + H+ [cytosol] + Phosphate [cytosol] + L-Proline [cytosol] | several | - | (WP_030879248.1 and WP_078643452.1 and WP_078645555.1) or (WP_030880497.1 and WP_030880500.1 and WP_030880503.1 and WP_030880505.1) | -
SKMt2 | H+ [extracellular space] + Shikimate [extracellular space] ⇌ H+ [cytosol] + Shikimate [cytosol] | several | - | WP_078643293.1 | -
Sulfate transport in via proton symport | H+ [extracellular space] + Sulfate [extracellular space] → H+ [cytosol] + Sulfate [cytosol] | several | - | WP_030880134.1 | -
Sulfur diffusion | Sulfur [extracellular space] ⇌ Sulfur [cytosol] | several | - | none (spontaneous) | -
Sulfoacetate transport via ABC system | ATP [cytosol] + H2O [cytosol] + Sulfoacetate [extracellular space] → ADP [cytosol] + H+ [cytosol] + Phosphate [cytosol] + Sulfoacetate [cytosol] | several | - | - | -
L threonine reversible transport via proton symport | H+ [extracellular space] + L-Threonine [extracellular space] ⇌ H+ [cytosol] + L-Threonine [cytosol] | several | - | WP_030880531.1 | -
Uracil transport in via proton symport | H+ [extracellular space] + Uracil [extracellular space] → H+ [cytosol] + Uracil [cytosol] | several | - | WP_030881533.1 | -
Urate permease | H+ [extracellular space] + Urate [extracellular space] ⇌ H+ [cytosol] + Urate [cytosol] | several | - | WP_078644863.1 | -
Xanthine transport in via proton symport | H+ [extracellular space] + Xanthine [extracellular space] → H+ [cytosol] + Xanthine [cytosol] | several | - | WP_078644863.1 | -
Xylotriose ABC transport | ATP [cytosol] + H2O [cytosol] + Xylotriose [extracellular space] → ADP [cytosol] + H+ [cytosol] + Phosphate [cytosol] + Xylotriose [cytosol] | several | - | - | -
D-xylose transport via ABC system | ATP [cytosol] + H2O [cytosol] + D-Xylose [extracellular space] → ADP [cytosol] + H+ [cytosol] + Phosphate [cytosol] + D-Xylose [cytosol] | several | - | (WP_030886151.1 and WP_030886154.1 and WP_078645236.1) or (WP_030886580.1 and WP_030886583.1 and WP_030886586.1) | -
Xylobiose ABC transport | ATP [cytosol] + H2O [cytosol] + Xylobiose [extracellular space] → ADP [cytosol] + H+ [cytosol] + Phosphate [cytosol] + Xylobiose [cytosol] | several | - | - | -
D-xylose transport in via proton symport | H+ [extracellular space] + D-Xylose [extracellular space] → H+ [cytosol] + D-Xylose [cytosol] | several | - | WP_048831928.1 or WP_048832725.1 | -
Citrate transport in via Zn complex | Citrate [extracellular space] + H+ [extracellular space] + Zinc [extracellular space] → Citrate [cytosol] + H+ [cytosol] + Zinc [cytosol] | several | - | - | -
Zinc transport out via antiport | Zinc [cytosol] + H+ [extracellular space] + Potassium [extracellular space] → H+ [cytosol] + Potassium [cytosol] + Zinc [extracellular space] | several | - | WP_030891686.1 | -
Copper transport via ABC system | ATP [cytosol] + H2O [cytosol] + Cu2+ [extracellular space] → ADP [cytosol] + Cu2+ [cytosol] + H+ [cytosol] + Phosphate [cytosol] | several | 3.6.3.4 | WP_030875531.1 | -
Copper export via ATPase | ATP [cytosol] + Cu2+ [cytosol] + H2O [cytosol] → ADP [cytosol] + H+ [cytosol] + Phosphate [cytosol] + Cu2+ [extracellular space] | several | 3.6.3.4 | WP_030875531.1 or WP_030882432.1 | -

Genes: WP_030890854.1, WP_048832725.1, WP_037963131.1, WP_048831960.1, WP_030890007.1, WP_030891686.1, WP_030880497.1, WP_030880500.1, WP_030880503.1, WP_030880505.1, WP_030878385.1, WP_030880158.1, WP_030875531.1, WP_030882432.1, WP_030878208.1, WP_030884639.1, WP_030884642.1, WP_078644715.1, WP_048831354.1, WP_030876894.1, WP_051776155.1, WP_030881041.1, WP_030881042.1, WP_030881047.1, WP_030884902.1, WP_048832553.1, WP_030875817.1, WP_030875823.1, WP_030886123.1, WP_030877887.1, WP_030875187.1, WP_030893314.1, WP_078643829.1, WP_030875346.1, WP_030878775.1, WP_030882695.1, WP_030892226.1, WP_030892232.1, WP_078643788.1, WP_078644925.1, WP_030882696.1, WP_030879248.1, WP_078643452.1, WP_078645555.1, WP_078645504.1, WP_078645810.1, WP_030889484.1, WP_030889490.1, WP_078643649.1, WP_030875715.1, WP_030881268.1, WP_030889487.1, WP_078644282.1, WP_078645599.1, WP_030884294.1, WP_030884296.1, WP_030884299.1, WP_030875710.1, WP_030886599.1, WP_030887820.1, WP_078643368.1, WP_030879530.1, WP_030879532.1, WP_078643326.1, WP_030878376.1, WP_030893034.1, WP_078644213.1, WP_030893060.1, WP_030892270.1, WP_078643293.1, WP_030880134.1, WP_030880531.1, WP_030881533.1, WP_078644863.1, WP_030886151.1, WP_030886154.1, WP_078645236.1, WP_030886580.1, WP_030886583.1, WP_030886586.1, WP_048831928.1